EMBL GEMs Pelodictyon phaeoclathratiforme BU 1: Fatty acid activation
Organism: Pelodictyon phaeoclathratiforme BU 1
3 reactions and 2 genes.
The model file names no subsystems; reactions are grouped by the subsystem or pathway that their identifiers have in BiGG, VMH, KEGG or MetaCyc, so a group may be only a fragment of its pathway.

1. Fatty acid  CoA ligase  hexadecanoate, EC 6.2.1.3
   ATP + CoA + Hexadecanoate (n-C16:0) => AMP + Palmitoyl-CoA (n-C16:0CoA) + Diphosphate  (cytosol)
   Genes: WP_012508225.1 or WP_012509447.1

2. Fatty acid  CoA ligase  hexadecenoate
   ATP + CoA + Hexadecenoate (n-C16:1) => AMP + Hexadecenoyl-CoA (n-C16:1CoA) + Diphosphate  (cytosol)
   Genes: WP_012509447.1

3. Fatty acid  CoA ligase  octadecenoate
   ATP + CoA + Octadecenoate (n-C18:1) => AMP + Octadecenoyl-CoA (n-C18:1CoA) + Diphosphate  (cytosol)
   Genes: WP_012509447.1